Organism: Homo sapiens
Evidence: text mining, prediction, high-throughput screens or automatic expansion of pathway diagrams; not curated as such by hand

Text-mined or predicted regulation:
- CTCF (Transcriptional repressor CTCF) regulates transcription of [this gene product] [PAZAR, DoRothEA confidence D; PMID 21795385]
- ETS1 (Protein C-ets-1) regulates transcription of [this gene product] [PAZAR, DoRothEA confidence D; PMID 20019798]
- KMT2A (Histone-lysine N-methyltransferase 2A) induces transcription of [this gene product] [ExTRI; PMID 20854876]
- MITF (Microphthalmia-associated transcription factor) regulates transcription of [this gene product] [PAZAR, DoRothEA confidence D; PMID 21258399]
- Transcription factors without a cited paper, each regulates transcription of [this gene product]: EP300, SRF [ENCODE-proximal]; FOXK1 [IntAct, DoRothEA confidence D]; SPI1, TFAP2C [PAZAR, DoRothEA confidence D]; ZFX [JASPAR, ReMap, DoRothEA confidence C]

Target: RPL22
Identifier: P35268
Protein name: Large ribosomal subunit protein eL22